# PH01001100G0250 targets

Organism: Phyllostachys heterocycla
Source: PlantRegMap
Method: promoter scan with the factor's binding motif, no further support

Genes with the motif in their promoter (250):
PH01000000G0560, PH01000000G6460, PH01000004G3970, PH01000006G0610, PH01000010G0460, PH01000012G1040, PH01000012G1170, PH01000014G2020, PH01000019G2340, PH01000020G0900, PH01000021G2170, PH01000022G1030, PH01000037G2010, PH01000040G0690, PH01000040G1410, PH01000042G1430, PH01000045G1370, PH01000051G0800, PH01000056G1680, PH01000058G0470, PH01000058G1600, PH01000064G1560, PH01000066G1050, PH01000067G0410, PH01000082G0760,
PH01000083G0250, PH01000083G0330, PH01000086G0770, PH01000092G0230, PH01000106G0760, PH01000107G1640, PH01000109G1480, PH01000120G1370, PH01000120G1380, PH01000122G1640, PH01000127G0800, PH01000130G0110, PH01000138G0690, PH01000141G0940, PH01000144G1250, PH01000150G0210, PH01000150G1230, PH01000152G0680, PH01000158G0540, PH01000174G0740, PH01000184G0240, PH01000185G0660, PH01000192G0550, PH01000204G0120, PH01000210G0040,
PH01000216G0790, PH01000229G1370, PH01000232G0210, PH01000253G1130, PH01000255G1170, PH01000260G0380, PH01000261G0840, PH01000266G0590, PH01000271G0580, PH01000278G0240, PH01000287G0590, PH01000290G0440, PH01000290G0460, PH01000291G1050, PH01000299G0480, PH01000305G0920, PH01000311G1320, PH01000318G0600, PH01000321G0070, PH01000321G0080, PH01000324G0310, PH01000339G0870, PH01000342G1020, PH01000342G1030, PH01000359G0880,
PH01000381G0230, PH01000401G1040, PH01000408G0360, PH01000409G0530, PH01000413G0600, PH01000422G0320, PH01000435G0980, PH01000448G0550, PH01000449G0940, PH01000462G0610, PH01000466G0540, PH01000466G1030, PH01000467G0760, PH01000469G0470, PH01000476G0050, PH01000478G0180, PH01000478G0610, PH01000489G0740, PH01000511G0150, PH01000523G0440, PH01000523G0450, PH01000534G0860, PH01000543G0050, PH01000632G0290, PH01000645G0210,
PH01000651G0690, PH01000656G0500, PH01000682G0550, PH01000700G0550, PH01000708G0190, PH01000723G0030, PH01000738G0120, PH01000742G0730, PH01000749G0530, PH01000773G0250, PH01000781G0820, PH01000816G0510, PH01000820G0540, PH01000823G0100, PH01000824G0600, PH01000834G0140, PH01000873G0200, PH01000875G0370, PH01000881G0510, PH01000894G0340, PH01000918G0050, PH01000918G0490, PH01000919G0360, PH01000933G0030, PH01000936G0260,
PH01000940G0300, PH01000948G0110, PH01000968G0510, PH01000968G0650, PH01000985G0420, PH01001009G0380, PH01001017G0380, PH01001044G0220, PH01001122G0330, PH01001130G0250, PH01001142G0060, PH01001143G0250, PH01001154G0060, PH01001165G0430, PH01001170G0370, PH01001174G0200, PH01001201G0540, PH01001217G0220, PH01001217G0300, PH01001226G0340, PH01001232G0310, PH01001234G0480, PH01001235G0220, PH01001260G0260, PH01001262G0330,
PH01001264G0440, PH01001303G0110, PH01001318G0390, PH01001321G0140, PH01001332G0050, PH01001372G0350, PH01001405G0180, PH01001415G0290, PH01001474G0150, PH01001490G0240, PH01001515G0120, PH01001516G0130, PH01001525G0080, PH01001531G0320, PH01001536G0090, PH01001580G0270, PH01001592G0110, PH01001596G0090, PH01001597G0310, PH01001597G0370, PH01001607G0170, PH01001620G0080, PH01001629G0480, PH01001656G0350, PH01001780G0410,
PH01001795G0440, PH01001901G0020, PH01001911G0350, PH01001939G0210, PH01002006G0160, PH01002029G0030, PH01002036G0150, PH01002055G0270, PH01002057G0100, PH01002067G0300, PH01002074G0110, PH01002103G0400, PH01002132G0230, PH01002152G0120, PH01002197G0180, PH01002230G0130, PH01002235G0150, PH01002236G0110, PH01002276G0260, PH01002283G0250, PH01002295G0240, PH01002305G0360, PH01002312G0020, PH01002335G0040, PH01002344G0400,
PH01002385G0200, PH01002426G0040, PH01002526G0340, PH01002565G0100, PH01002725G0050, PH01002800G0100, PH01002859G0100, PH01002909G0090, PH01002971G0130, PH01003042G0250, PH01003044G0080, PH01003102G0030, PH01003181G0090, PH01003243G0030, PH01003316G0070, PH01003318G0230, PH01003323G0170, PH01003455G0030, PH01003525G0140, PH01003594G0040, PH01003676G0010, PH01003694G0110, PH01003722G0110, PH01003816G0060, PH01003839G0040,
PH01003849G0120, PH01003883G0070, PH01003906G0140, PH01003915G0040, PH01003953G0070, PH01004068G0100, PH01004135G0070, PH01004336G0120, PH01004336G0130, PH01004442G0080, PH01004456G0020, PH01004477G0140, PH01004904G0030, PH01004943G0040, PH01004950G0030, PH01005225G0070, PH01005243G0060, PH01005503G0030, PH01006015G0030, PH01006583G0030, PH01007191G0010, PH01007228G0010, PH01007776G0020, PH01068356G0010, PH01164324G0010
